Organism: Tripterygium wilfordii
Source: MapMan bin assignment (PLAZA 5.0)

Genes assigned to this bin (2):
- TWI39G0742
- TWI73G0070

MapMan bin: Protein biosynthesis > organelle machinery > mitochondrial ribosome > small ribosomal subunit proteome > component mtRPS2
Identifier: 17.7.1.2.1
Parent bin: Protein biosynthesis > organelle machinery > mitochondrial ribosome > small ribosomal subunit proteome
